# Biosynthesis of unsaturated fatty acids - Pseudonocardia dioxanivorans
KEGG pathway pdx01040
Organism: Pseudonocardia dioxanivorans (Prokaryotes > Bacteria > Actinomycetota > Pseudonocardia)
Genes are placed on KEGG's reference pathway by orthology. The organism may not use every step.
Class: Metabolism > Lipid metabolism

Reactions:
  (6Z,9Z,12Z,15Z,18Z,21Z)-Tetracosahexaenoyl-CoA => (2E,6Z,9Z,12Z,15Z,18Z,21Z)-Tetracosaheptaenoyl-CoA. (6Z,9Z,12Z,15Z,18Z,21Z)-Tetracosahexaenoyl-CoA + Oxygen <=> (2E,6Z,9Z,12Z,15Z,18Z,21Z)-Tetracosaheptaenoyl-CoA + Hydrogen peroxide (R07934, EC 1.3.3.6). Catalysed by acyl-CoA oxidase: Psed_6176.
  (6Z,9Z,12Z,15Z,18Z)-Tetracosapentaenoyl-CoA => (2E,6Z,9Z,12Z,15Z,18Z)-Tetracosahexaenoyl-CoA. (6Z,9Z,12Z,15Z,18Z)-Tetracosapentaenoyl-CoA + Oxygen <=> (2E,6Z,9Z,12Z,15Z,18Z)-Tetracosahexaenoyl-CoA + Hydrogen peroxide (R07950, EC 1.3.3.6). Catalysed by acyl-CoA oxidase: Psed_6176.
  Palmitoyl-CoA => Hexadecanoic acid. Palmitoyl-CoA + H2O <=> CoA + Hexadecanoic acid (R01274, EC 3.1.2.2, 3.1.2.20, 3.1.2.-). Catalysed by acyl-CoA thioesterase I: Psed_5289, Psed_5521; acyl-CoA thioesterase II: Psed_2870.
  Stearoyl-CoA => Oleoyl-CoA. Stearoyl-CoA + 2 Ferrocytochrome b5 + Oxygen + 2 H+ <=> Oleoyl-CoA + 2 Ferricytochrome b5 + 2 H2O (R02222, EC 1.14.19.1). Catalysed by stearoyl-CoA desaturase (Delta-9 desaturase): Psed_4549, Psed_0879, Psed_4695, Psed_4578.
  Links Stearoyl-CoA and Oleoyl-CoA. Stearoyl-CoA + NADPH + H+ + Oxygen <=> Oleoyl-CoA + NADP+ + 2 H2O (R12048, EC 1.14.19.-). Catalysed by NADPH-dependent stearoyl-CoA 9-desaturase: Psed_1791; stearoyl-CoA 9-desaturase NADPH oxidoreductase: Psed_1790.
  Palmitoyl-CoA => Palmitoleoyl-CoA. Palmitoyl-CoA + 2 Ferrocytochrome b5 + Oxygen + 2 H+ <=> Palmitoleoyl-CoA + 2 Ferricytochrome b5 + 2 H2O (R12173, EC 1.14.19.1). Catalysed by stearoyl-CoA desaturase (Delta-9 desaturase): Psed_4549, Psed_0879, Psed_4695, Psed_4578.
